Menaquinone biosynthesis in Pragia fontium 24613

Genome GCF_001026985.1 (Gammaproteobacteria); 9 of 12 orthologous groups present.

- MenF, Isochorismate synthase (COG1169; EC 5.4.4.2): QQ39_RS12060 (WP_144413127.1, 438 aa)
- MenD, 2-succinyl-5-enolpyruvyl-6-hydroxy-3-cyclohexene-1-carboxylate synthase (COG1165; EC 2.2.1.9): QQ39_RS12015 (WP_047781452.1, 557 aa)
- MenH, 2-succinyl-6-hydroxy-2,4-cyclohexadiene-1-carboxylate synthase (COG0596; EC 4.2.99.20): QQ39_RS00790 (WP_144413146.1, 284 aa), QQ39_RS01300 (WP_047779631.1, 258 aa), QQ39_RS07200 (WP_047780631.1, 249 aa), QQ39_RS12010 (WP_047781451.1, 260 aa)
- MenC, O-succinylbenzoate synthase (COG1441; EC 4.2.1.113): QQ39_RS12000 (WP_047781449.1, 323 aa)
- MenE/FadK, O-succinylbenzoic acid-CoA ligase (COG0318; EC 6.2.1.26): QQ39_RS01790 (WP_047779718.1, 511 aa), QQ39_RS09925 (WP_047781097.1, 560 aa), QQ39_RS11995 (WP_047781448.1, 469 aa), QQ39_RS14295 (WP_047781822.1, 718 aa)
- MenB, 1,4-dihydroxy-2-naphthoyl-CoA synthase (COG0447; EC 4.1.3.36): QQ39_RS12005 (WP_047781450.1, 285 aa)
- FadM, 1,4-dihydroxy-2-naphthoyl-CoA hydrolase (COG0824; EC 3.1.2.28): QQ39_RS00280 (WP_047779449.1, 142 aa), QQ39_RS07370 (WP_047780663.1, 134 aa)
- MenA, 1,4-dihydroxy-2-naphthoate polyprenyltransferase (COG1575; EC 2.5.1.74): QQ39_RS16800 (WP_047782233.1, 305 aa)
- MtnN, Futalosine hydrolase (COG0775; EC 3.2.2.26): QQ39_RS04665 (WP_047780199.1, 233 aa), QQ39_RS09775 (WP_047781067.1, 486 aa)
Not found in this genome: MqnA (COG1427), Add (COG1816), MqnD (COG2107)
